Organism: Pseudomonas syringae pv. tomato str. DC3000. Proteins placed by automatic annotation (unreviewed entries).

Sub-pathway: L-cysteine from L-serine
Step 2 of 2: cysteine synthase (EC 2.5.1.47). Genes: cysK (PSPTO_3902, Q87Y99), cysM (PSPTO_1692, Q885Y9)
  O-acetyl-L-serine + hydrogen sulfide = L-cysteine + acetate [RHEA:14829]

Pathway: L-cysteine biosynthesis (amino-acid biosynthesis) in Pseudomonas syringae pv. tomato str. DC3000.
